L-proline biosynthesis in Alteriqipengyuania lutimaris

Class: Amino-acid biosynthesis. Proteins placed by automatic annotation (unreviewed entries).

Sub-pathway: L-glutamate 5-semialdehyde from L-glutamate
Step 1 of 2: glutamate 5-kinase (EC 2.7.2.11). Genes: proB (DL238_13730, A0A395LG10), proB (DL238_00635, A0A395LHX4)
  L-glutamate + ATP = L-glutamyl 5-phosphate + ADP [RHEA:14877]
Step 2 of 2: glutamate-5-semialdehyde dehydrogenase (EC 1.2.1.41). Genes: proA (DL238_13740, A0A395LMA7)
  L-glutamate 5-semialdehyde + phosphate + NADP(+) = L-glutamyl 5-phosphate + NADPH + H(+) [RHEA:19541]

Sub-pathway: L-proline from L-glutamate 5-semialdehyde
Step 1 of 1: pyrroline-5-carboxylate reductase (EC 1.5.1.2). Genes: proC (DL238_13735, A0A395LGQ5)
  L-proline + NADP(+) = (S)-1-pyrroline-5-carboxylate + NADPH + 2 H(+) [RHEA:14109]
  L-proline + NAD(+) = (S)-1-pyrroline-5-carboxylate + NADH + 2 H(+) [RHEA:14105]
